Polypeptide chain elongation in Protaetiibacter intestinalis

Class: Protein biosynthesis. Proteins placed by automatic annotation (unreviewed entries).

Other members. Genes: efp (D7I47_13155, A0A387BB16)
